Organism: Lachnotalea glycerini. Proteins placed by automatic annotation (unreviewed entries).

Sub-pathway: acetyl-CoA from acetate
Step 1 of 2: acetate kinase (EC 2.7.2.1). Genes: ackA (CG710_000300, A0A255IAY6)
  acetate + ATP = acetyl phosphate + ADP [RHEA:11352]

Pathway: acetyl-CoA biosynthesis (metabolic intermediate biosynthesis) in Lachnotalea glycerini.
